Organism: Phenylobacterium deserti. Proteins placed by automatic annotation (unreviewed entries).

Sub-pathway: UMP from uracil
Step 1 of 1: uracil phosphoribosyltransferase (EC 2.4.2.9). Genes: upp (DJ018_15585, A0A328A9I8)
  UMP + diphosphate = 5-phospho-alpha-D-ribose 1-diphosphate + uracil [RHEA:13017]

Pathway: UMP biosynthesis via salvage pathway (pyrimidine metabolism) in Phenylobacterium deserti.
